Porphyrin metabolism - Tatumella sp. TA1
KEGG pathway tatu00860
Organism: Tatumella sp. TA1 (Prokaryotes > Bacteria > Enterobacteria > Tatumella)
Derived from the reference map by orthology, which does not show that the pathway is active here.
Only part of this genome's gene assignments is listed here.
Class: Metabolism > Metabolism of cofactors and vitamins

Porphyrins are a group of chemical compounds with the backbone ring structure consisting of four linked pyrrole units. Metal complexes of porphyrins, as well as those of corrinoids with the one-carbon shorter ring structure, play important biological roles. They include iron-containing heme, magnesium-containing chlorophyll, nickel-containing coenzyme F430 and cobalt-containing cobamide (such as vitamin B12 coenzyme) as shown in this map.

Reactions:
Uroporphyrinogen III => Precorrin 2. 2 S-Adenosyl-L-methionine + Uroporphyrinogen III <=> 2 S-Adenosyl-L-homocysteine + Precorrin 2 (R03194, EC 2.1.1.107). Catalysed by uroporphyrin-III C-methyltransferase / precorrin-2 dehydrogenase / sirohydrochlorin ferrochelatase: cobA (EFZ10_03220).
Precorrin 2 => Sirohydrochlorin. Precorrin 2 + NAD+ <=> Sirohydrochlorin + NADH + H+ (R03947, EC 1.3.1.76). Catalysed by uroporphyrin-III C-methyltransferase / precorrin-2 dehydrogenase / sirohydrochlorin ferrochelatase: cobA.
(S)-4-Amino-5-oxopentanoate => 5-Aminolevulinate. 5-Aminolevulinate <=> (S)-4-Amino-5-oxopentanoate (R02272, EC 5.4.3.8). Catalysed by glutamate-1-semialdehyde 2,1-aminomutase: hemL (EFZ10_11670).
Coproporphyrinogen III => Protoporphyrinogen IX. Coproporphyrinogen III + 2 S-Adenosyl-L-methionine <=> Protoporphyrinogen IX + 2 CO2 + 2 L-Methionine + 2 5'-Deoxyadenosine (R06895, EC 1.3.98.3). Catalysed by oxygen-independent coproporphyrinogen III oxidase: hemN (EFZ10_15355).
Sirohydrochlorin => Siroheme. Siroheme + 2 H+ <=> Fe2+ + Sirohydrochlorin (R02864, EC 4.99.1.4). Catalysed by uroporphyrin-III C-methyltransferase / precorrin-2 dehydrogenase / sirohydrochlorin ferrochelatase: cobA.

Modules complete in this genome:
Heme biosynthesis, plants and bacteria, glutamate => heme (M00121)
